One subsystem of EMBL GEMs Pragia fontium 24613, a genome-scale metabolic model of Pragia fontium 24613: 78 reactions and 83 genes.
The model file names no subsystems; reactions are grouped by the subsystem or pathway that their identifiers have in BiGG, VMH, KEGG or MetaCyc, so a group may be only a fragment of its pathway.

- H+ [extracellular space] + 2-Phosphoglycolate [extracellular space] <=> 2-Phosphoglycolate [cytosol] + H+ [cytosol]. 2 Phosphoglycolate transport inout via proton symport, no gene assigned.
- 4-Hydroxy-L-threonine [extracellular space] <=> 4-Hydroxy-L-threonine [periplasm]. 4-hydroxy-L-threonine transport, encoded by WP_047782671.1.
- Phosphoenolpyruvate [cytosol] + N-Acetyl-D-glucosamine [extracellular space] => N-Acetyl-D-glucosamine 6-phosphate [cytosol] + Pyruvate [cytosol]. N-Acetyl-D-glucosamine transport via PEP:Pyr PTS, encoded by (WP_047780625.1 and WP_047781613.1 and WP_047781614.1) or (WP_047781398.1 and WP_047781613.1 and WP_047781614.1 and WP_047782723.1).
- Adenosine [extracellular space] + H+ [extracellular space] => Adenosine [cytosol] + H+ [cytosol]. Adenosine transport in via proton symport, encoded by WP_047779996.1 or WP_047780683.1.
- L-Arabinose [extracellular space] + H+ [extracellular space] <=> L-Arabinose [cytosol] + H+ [cytosol]. L-arabinose transport via proton symport, encoded by WP_047780957.1.
- ATP [cytosol] + H2O [cytosol] + L-Aspartate [extracellular space] => ADP [cytosol] + L-Aspartate [cytosol] + H+ [cytosol] + Phosphate [cytosol]. L-aspartate transport via ABC system (EC 3.6.3.21), encoded by WP_047780609.1 and WP_047780610.1 and WP_047780611.1 and WP_047780612.1.
- L-Aspartate [extracellular space] + H+ [extracellular space] <=> L-Aspartate [cytosol] + H+ [cytosol]. L aspartate reversible transport via proton symport, encoded by WP_047782196.1.
- ATP [cytosol] + Cadmium [cytosol] + H2O [cytosol] => ADP [cytosol] + H+ [cytosol] + Phosphate [cytosol] + Cadmium [extracellular space]. Cadmium transport out via ABC system (EC 3.6.3.46), encoded by WP_047781826.1.
- Citrate [extracellular space] + H+ [extracellular space] + Nickel [extracellular space] => Citrate [cytosol] + H+ [cytosol] + Nickel [cytosol]. Citrate transport in via Ni complex, no gene assigned.
- Co2+ [cytosol] <=> Co2+ [extracellular space]. Cobalt (Co+2) transport via diffusion (extracellular to cytoplasm), encoded by WP_047780865.1.
- ATP [cytosol] + H2O [cytosol] + L-Carnitine [extracellular space] => ADP [cytosol] + L-Carnitine [cytosol] + H+ [cytosol] + Phosphate [cytosol]. L-carnitine transport via ABC system, no gene assigned.
- Cytosine [extracellular space] + H+ [extracellular space] => Cytosine [cytosol] + H+ [cytosol]. Cytosine transport in via proton symport, encoded by WP_047779659.1 or WP_047779996.1.
- ATP [cytosol] + Cu2+ [cytosol] + H2O [cytosol] => ADP [cytosol] + H+ [cytosol] + Phosphate [cytosol] + Cu2+ [extracellular space]. Copper export via ATPase (EC 3.6.3.4), encoded by WP_047781826.1.
- Cytidine [extracellular space] + H+ [extracellular space] => Cytidine [cytosol] + H+ [cytosol]. Cytidine transport in via proton symport, encoded by WP_047780683.1 or WP_047782246.1.
- D-Alanine [extracellular space] + H+ [extracellular space] <=> D-Alanine [cytosol] + H+ [cytosol]. D-alanine transport via proton symport, encoded by WP_047779965.1.
- Ethanolamine [extracellular space] + H+ [extracellular space] => Ethanolamine [cytosol] + H+ [cytosol]. Ethanolamine transport inout via proton symport, encoded by WP_047781848.1.
- ATP [cytosol] + H2O [cytosol] + Fe2+ [extracellular space] => ADP [cytosol] + Fe2+ [cytosol] + H+ [cytosol] + Phosphate [cytosol]. Iron (II) transport via ABC system, encoded by WP_047779634.1.
- Fumarate [extracellular space] + H+ [extracellular space] <=> Fumarate [cytosol] + H+ [cytosol]. Fumarate reversible transport via symport, encoded by WP_047779513.1 or WP_082118996.1.
- D-Galactonate [extracellular space] + H+ [extracellular space] <=> D-Galactonate [cytosol] + H+ [cytosol]. D-galactonate transport via proton symport, reversible, encoded by WP_047779539.1.
- D-Galacturonate [extracellular space] + H+ [extracellular space] <=> D-Galacturonate [cytosol] + H+ [cytosol]. D-galacturonate transport via proton symport, reversible, encoded by WP_047779557.1 or WP_047779733.1 or WP_047781807.1.
- D-Gluconate [extracellular space] + H+ [extracellular space] <=> D-Gluconate [cytosol] + H+ [cytosol]. D-gluconate transport via proton symport, reversible, encoded by WP_047779485.1 or WP_047782358.1 or WP_047782767.1.
- Phosphoenolpyruvate [cytosol] + D-Glucose [extracellular space] => D-Glucose 6-phosphate [cytosol] + Pyruvate [cytosol]. D-glucose transport via PEP:Pyr PTS, encoded by WP_047781398.1 and WP_047781613.1 and WP_047781614.1 and WP_047782723.1.
- D-Glucuronate [extracellular space] + H+ [extracellular space] <=> D-Glucuronate [cytosol] + H+ [cytosol]. D-glucuronate transport via proton symport, reversible, encoded by WP_047779557.1 or WP_047779733.1 or WP_047781807.1 or WP_047782578.1.
- ATP [cytosol] + H2O [cytosol] + L-Glutamine [extracellular space] => ADP [cytosol] + L-Glutamine [cytosol] + H+ [cytosol] + Phosphate [cytosol]. L-glutamine transport via ABC system (EC 3.6.3.21), encoded by WP_047779436.1 and WP_047780341.1 and WP_047780886.1.
- ATP [cytosol] + H2O [cytosol] + L-Glutamate [extracellular space] => ADP [cytosol] + L-Glutamate [cytosol] + H+ [cytosol] + Phosphate [cytosol]. L-glutamate transport via ABC system (EC 3.6.3.21), encoded by (WP_047780342.1 and WP_047780343.1) or (WP_047780609.1 and WP_047780610.1 and WP_047780611.1 and WP_047780612.1).
- L-Glutamate [extracellular space] + H+ [extracellular space] <=> L-Glutamate [cytosol] + H+ [cytosol]. L glutamate transport via proton symport  reversible, encoded by WP_047782196.1.
- L-Glutamate [extracellular space] + Sodium [extracellular space] => L-Glutamate [cytosol] + Sodium [cytosol]. Na+/glutamate symport, encoded by WP_047781021.1.
- Glycerol 3-phosphate [extracellular space] + H+ [extracellular space] => Glycerol 3-phosphate [cytosol] + H+ [cytosol]. Glycerol 3 phosphate transport in via proton symport, encoded by WP_047782110.1.
- Glycine betaine [extracellular space] + H+ [extracellular space] <=> Glycine betaine [cytosol] + H+ [cytosol]. Glycine betaine transport via proton symport, reversible, no gene assigned.
- Phosphate [cytosol] + Glycerol 3-phosphate [extracellular space] => Glycerol 3-phosphate [cytosol] + Phosphate [extracellular space]. Glycerol-3-phosphate : phosphate antiporter, encoded by WP_047782110.1.
- H+ [extracellular space] + Hexadecanoate (n-C16:0) [extracellular space] => H+ [cytosol] + Hexadecanoate (n-C16:0) [cytosol]. Hexadecanoate transport via proton symport, encoded by WP_047780407.1.
- H+ [periplasm] + Hexadecanoate (n-C16:0) [periplasm] => H+ [cytosol] + Hexadecanoate (n-C16:0) [cytosol]. Hexadecanoate transport via proton symport, encoded by WP_047780407.1 or WP_047780410.1.
- Hg2+ [extracellular space] <=> Hg2+ [cytosol]. Mercury transport, no gene assigned.
- H+ [extracellular space] + L-Histidine [extracellular space] <=> H+ [cytosol] + L-Histidine [cytosol]. L histidine reversible transport via proton symport, encoded by WP_047780186.1 or WP_047781898.1.
- H+ [extracellular space] + 4-Hydroxyphenylacetate [extracellular space] <=> H+ [cytosol] + 4-Hydroxyphenylacetate [cytosol]. Ydroxyphenylacetate transport in via proton symporter, encoded by WP_047781238.1.
- H+ [extracellular space] + Hydroquinone [extracellular space] <=> H+ [cytosol] + Hydroquinone [cytosol]. Hydroquinone transport inout via proton symport, no gene assigned.
- H+ [extracellular space] + L-Isoleucine [extracellular space] <=> H+ [cytosol] + L-Isoleucine [cytosol]. L isoleucine reversible transport via proton symport, encoded by WP_047781527.1.
- H+ [extracellular space] + Inosine [extracellular space] => H+ [cytosol] + Inosine [cytosol]. Inosine transport in via proton symport, encoded by WP_047779996.1 or WP_047780683.1.
- H+ [extracellular space] + Myo-Inositol [extracellular space] <=> H+ [cytosol] + Myo-Inositol [cytosol]. Inositol transport in via proton symport, no gene assigned.
- Potassium [extracellular space] => Potassium [cytosol]. Potassium transport via uniport (facilitated diffusion), encoded by WP_047781263.1.
- H+ [extracellular space] + L-Leucine [extracellular space] <=> H+ [cytosol] + L-Leucine [cytosol]. L leucine reversible transport via proton symport, encoded by WP_047781527.1.
- L-Leucine [periplasm] + Sodium [periplasm] <=> L-Leucine [cytosol] + Sodium [cytosol]. L-leucine transport in via sodium symport, encoded by WP_047781527.1.
- L-Lysine [cytosol] + H+ [extracellular space] => H+ [cytosol] + L-Lysine [extracellular space]. L lysine transport out via proton antiport reversible, encoded by WP_047780582.1.
- L-Lactate [cytosol] + Sodium [cytosol] + 2 H+ [extracellular space] + L-Malate [extracellular space] => 2 H+ [cytosol] + L-Malate [cytosol] + L-Lactate [extracellular space] + Sodium [extracellular space]. Malate HNa lactate antiporter, encoded by WP_047781082.1.
- H+ [extracellular space] + L-Malate [extracellular space] <=> H+ [cytosol] + L-Malate [cytosol]. L malate reversible transport via proton symport, encoded by WP_047779513.1 or WP_082118996.1.
- L-Malate [extracellular space] + Sodium [extracellular space] => L-Malate [periplasm] + Sodium [periplasm]. Na+/malate symporter, encoded by WP_047781982.1.
- ATP [cytosol] + H2O [cytosol] + Maltotriose [extracellular space] => ADP [cytosol] + H+ [cytosol] + Maltotriose [cytosol] + Phosphate [cytosol]. Maltotriose transport via ABC system (EC 3.6.3), no gene assigned.
- ATP [cytosol] + H2O [cytosol] + L-Methionine [extracellular space] => ADP [cytosol] + H+ [cytosol] + L-Methionine [cytosol] + Phosphate [cytosol]. L-methionine transport via ABC system, encoded by WP_047781744.1 and WP_047781745.1 and WP_047781746.1.
- Magnesium [extracellular space] => Magnesium [cytosol]. Magnesium transport in/out via permease (no H+), encoded by WP_047780865.1 or WP_047782464.1.
- Phosphoenolpyruvate [cytosol] + D-Mannitol [extracellular space] => D-Mannitol 1-phosphate [cytosol] + Pyruvate [cytosol]. Mannitol transport via PEP:Pyr PTS, encoded by WP_047780806.1 and WP_047781613.1 and WP_047781614.1.
- H+ [extracellular space] + Octadecanoate (n-C18:0) [extracellular space] => H+ [cytosol] + Octadecanoate (n-C18:0) [cytosol]. Octadecanoate transport via proton symport, encoded by WP_047780407.1.
- H+ [periplasm] + Octadecanoate (n-C18:0) [periplasm] => H+ [cytosol] + Octadecanoate (n-C18:0) [cytosol]. Octadecanoate transport via proton symport, encoded by WP_047780406.1.
- H+ [periplasm] + Octadecenoate (n-C18:1) [periplasm] => H+ [cytosol] + Octadecenoate (n-C18:1) [cytosol]. Octadecenoate transport via proton symport, encoded by WP_047780406.1.
- H+ [extracellular space] + L-Phenylalanine [extracellular space] <=> H+ [cytosol] + L-Phenylalanine [cytosol]. L phenylalanine reversible transport via proton symport, encoded by WP_047780186.1.
- ATP [cytosol] + H2O [cytosol] + Phosphate [extracellular space] => ADP [cytosol] + H+ [cytosol] + 2 Phosphate [cytosol]. Phosphate transport via ABC system (EC 3.6.3.27), encoded by WP_047779419.1 and WP_047779420.1 and WP_047779421.1 and WP_047779422.1.
- 3 Sodium [extracellular space] + Phosphate [extracellular space] => 3 Sodium [cytosol] + Phosphate [cytosol]. Phosphate transport in/out via three Na+ symporter, encoded by WP_047781454.1.
- ATP [cytosol] + H2O [cytosol] + Putrescine [extracellular space] => ADP [cytosol] + H+ [cytosol] + Phosphate [cytosol] + Putrescine [cytosol]. Putrescine transport via ABC system (EC 3.6.3.31), encoded by WP_047780785.1 and WP_047780786.1 and WP_047780787.1 and WP_047780788.1.
- Putrescine [cytosol] + Agmatine [periplasm] <=> Agmatine [cytosol] + Putrescine [periplasm]. Agmatine/putrescine antiporter (periplasm), encoded by WP_047780186.1.
- H+ [extracellular space] + Raffinose [extracellular space] => H+ [cytosol] + Raffinose [cytosol]. Raffinose transport in via proton symport, no gene assigned.
- ATP [cytosol] + H2O [cytosol] + D-Ribose [extracellular space] => ADP [cytosol] + H+ [cytosol] + Phosphate [cytosol] + D-Ribose [cytosol]. D-ribose transport via ABC system (EC 3.6.3.17), encoded by WP_047782120.1 and WP_047782121.1 and WP_047782122.1 and WP_047782123.1.
- H+ [extracellular space] + L-Serine [extracellular space] <=> H+ [cytosol] + L-Serine [cytosol]. L serine reversible transport via proton symport, encoded by WP_082118942.1.
- ATP [cytosol] + H2O [cytosol] + Spermidine [extracellular space] => ADP [cytosol] + H+ [cytosol] + Phosphate [cytosol] + Spermidine [cytosol]. Spermidine transport via ABC system (EC 3.6.3.31), encoded by WP_047780785.1 and WP_047780786.1 and WP_047780787.1 and WP_047780788.1.
- Sulfur [extracellular space] <=> Sulfur [cytosol]. Sulfur diffusion, spontaneous (no gene).
- H+ [cytosol] + Succinate [cytosol] => H+ [extracellular space] + Succinate [extracellular space]. Succinate efflux via proton symport, encoded by WP_047780755.1.
- Phosphoenolpyruvate [cytosol] + Sucrose [extracellular space] => Pyruvate [cytosol] + Sucrose 6-phosphate [cytosol]. Sucrose transport via PEP:Pyr PTS, no gene assigned.
- ATP [cytosol] + H2O [cytosol] + Sulfate [extracellular space] => ADP [cytosol] + H+ [cytosol] + Phosphate [cytosol] + Sulfate [cytosol]. Sulfate transport via ABC system (EC 3.6.3.25), encoded by WP_047781301.1 or (WP_047780475.1 and WP_047781603.1 and WP_047781620.1 and WP_047781621.1 and WP_047782724.1).
- ATP [cytosol] + H2O [cytosol] + Thiamin [extracellular space] => ADP [cytosol] + H+ [cytosol] + Phosphate [cytosol] + Thiamin [cytosol]. Thiamine transport via ABC system, encoded by WP_047780101.1 and WP_047780102.1 and WP_047780103.1.
- H+ [extracellular space] + Thymidine [extracellular space] => H+ [cytosol] + Thymidine [cytosol]. Thymidine transport in via proton symport, encoded by WP_047780683.1 or WP_047782246.1.
- H+ [extracellular space] + L-Tryptophan [extracellular space] <=> H+ [cytosol] + L-Tryptophan [cytosol]. L tryptophan reversible transport via proton symport, encoded by WP_047780186.1.
- ATP [cytosol] + H2O [cytosol] + Thiosulfate [extracellular space] => ADP [cytosol] + H+ [cytosol] + Phosphate [cytosol] + Thiosulfate [cytosol]. Thiosulfate transport via ABC system (EC 3.6.3.25), encoded by WP_047781301.1 or (WP_047780475.1 and WP_047781620.1 and WP_047781621.1 and WP_047782724.1).
- H+ [extracellular space] + Tetradecanoate (n-C14:0) [extracellular space] => H+ [cytosol] + Tetradecanoate (n-C14:0) [cytosol]. Tetradecanoate transport via proton symport, encoded by WP_047780407.1.
- H+ [extracellular space] + L-Tyrosine [extracellular space] <=> H+ [cytosol] + L-Tyrosine [cytosol]. L tyrosine reversible transport via proton symport, encoded by WP_047780186.1 or WP_047781442.1.
- H+ [extracellular space] + Uracil [extracellular space] => H+ [cytosol] + Uracil [cytosol]. Uracil transport in via proton symport, encoded by WP_047781658.1.
- H+ [extracellular space] + Urate [extracellular space] <=> H+ [cytosol] + Urate [cytosol]. Urate permease, encoded by WP_047781803.1.
- H+ [extracellular space] + L-Valine [extracellular space] <=> H+ [cytosol] + L-Valine [cytosol]. L valine reversible transport via proton symport, encoded by WP_047781527.1.
- H+ [extracellular space] + Xanthine [extracellular space] => H+ [cytosol] + Xanthine [cytosol]. Xanthine transport in via proton symport, encoded by WP_047781803.1 or WP_082118913.1.
- Formate [extracellular space] + H+ [extracellular space] => Formate [cytosol] + H+ [cytosol]. Formate transport in via proton symport, encoded by WP_047781357.1.
- Formate [cytosol] => Formate [extracellular space]. Formate transport via diffusion, encoded by WP_047781357.1.

Genes: WP_047782671.1, WP_047780625.1, WP_047781613.1, WP_047781614.1, WP_047781398.1, WP_047782723.1, WP_047779996.1, WP_047780683.1, WP_047780186.1, WP_047780957.1, WP_047780609.1, WP_047780610.1, WP_047780611.1, WP_047780612.1, WP_047782196.1, WP_047781826.1, WP_047780865.1, WP_047779659.1, WP_047782246.1, WP_047779965.1, WP_047781848.1, WP_047779634.1, WP_047781357.1, WP_047779513.1, WP_082118996.1, WP_047779539.1, WP_047779557.1, WP_047779733.1, WP_047781807.1, WP_047779485.1, WP_047782358.1, WP_047782767.1, WP_047782578.1, WP_047779436.1, WP_047780341.1, WP_047780886.1, WP_047780342.1, WP_047780343.1, WP_047781021.1, WP_047782110.1, WP_047780407.1, WP_047780410.1, WP_047781898.1, WP_047781238.1, WP_047781527.1, WP_047781263.1, WP_047780582.1, WP_047781082.1, WP_047781982.1, WP_047781744.1, WP_047781745.1, WP_047781746.1, WP_047782464.1, WP_047780806.1, WP_047780406.1, WP_047779419.1, WP_047779420.1, WP_047779421.1, WP_047779422.1, WP_047781454.1, WP_047780785.1, WP_047780786.1, WP_047780787.1, WP_047780788.1, WP_047782120.1, WP_047782121.1, WP_047782122.1, WP_047782123.1, WP_082118942.1, WP_047780755.1, WP_047781301.1, WP_047780475.1, WP_047781603.1, WP_047781620.1, WP_047781621.1, WP_047782724.1, WP_047780101.1, WP_047780102.1, WP_047780103.1, WP_047781442.1, WP_047781658.1, WP_047781803.1, WP_082118913.1

Subsystem: Transport